Tetrahydrofolate biosynthesis in Metarhizium guizhouense ARSEF 977

Class: Cofactor biosynthesis. Proteins placed by automatic annotation (unreviewed entries).

Sub-pathway: 4-aminobenzoate from chorismate
Step 1 of 2: aminodeoxychorismate synthase (EC 2.6.1.85). Genes: MGU_00895 (A0A0B4IC13)
  chorismate + L-glutamine = 4-amino-4-deoxychorismate + L-glutamate [RHEA:11672]

Sub-pathway: 7,8-dihydrofolate from 2-amino-4-hydroxy-6-hydroxymethyl-7,8-dihydropteridine diphosphate and 4-aminobenzoate
Step 1 of 2: dihydropteroate synthase (EC 2.5.1.15); 2-amino-4-hydroxy-6-hydroxymethyldihydropteridine diphosphokinase (EC 2.7.6.3); dihydroneopterin aldolase (EC 4.1.2.25). Genes: MGU_01104 (A0A0B4H9V9)
  (7,8-dihydropterin-6-yl)methyl diphosphate + 4-aminobenzoate = 7,8-dihydropteroate + diphosphate [RHEA:19949]
  6-hydroxymethyl-7,8-dihydropterin + ATP = (7,8-dihydropterin-6-yl)methyl diphosphate + AMP + H(+) [RHEA:11412]
  7,8-dihydroneopterin = 6-hydroxymethyl-7,8-dihydropterin + glycolaldehyde [RHEA:10540]
